Organism: Citrus clementina
Source: MapMan bin assignment (PLAZA 5.0)

Regulatory (1):
LOC18046663

Regulatory (2):
LOC18052385 LOC18052386

Biogenesis GTPase (1):
LOC18031685

MapMan bin: Protein biosynthesis > organelle machinery > mitochondrial ribosome > mitochondrial ribosome-associated proteins
Identifier: 17.7.1.3
Parent bin: Protein biosynthesis > organelle machinery > mitochondrial ribosome
Child terms with annotated genes: Protein biosynthesis > organelle machinery > mitochondrial ribosome > mitochondrial ribosome-associated proteins > regulatory protein (PNM1) (1); Protein biosynthesis > organelle machinery > mitochondrial ribosome > mitochondrial ribosome-associated proteins > regulatory protein (PPR336) (2); Protein biosynthesis > organelle machinery > mitochondrial ribosome > mitochondrial ribosome-associated proteins > ribosome biogenesis GTPase (SIN2) (1)
